Gut microbiome atlas model msp_0029: Chlorocyclohexane and chlorobenzene degradation
Organism: [Eubacterium] eligens (metagenomic species pangenome msp_0029)
5 reactions.
The model file names no subsystems; reactions are grouped by the subsystem or pathway that their identifiers have in BiGG, VMH, KEGG or MetaCyc, so a group may be only a fragment of its pathway.

- H2O + Chloroacetic acid <=> H+ + Cl- + Glycolate in the cytosol. Chloroacetic acid halidohydrolase (EC 3.8.1.2, 3.8.1.3), no gene assigned.
- H2O + 1,3,4,6-Tetrachloro-1,4-cyclohexadiene <=> H+ + Cl- + 2,4,5-Trichloro-2,5-cyclohexadiene-1-ol in the cytosol. 1,3,4,6-Tetrachloro-1,4-cyclohexadiene chlorohydrolase (EC 3.8.1.5), no gene assigned.
- H2O + 2,4,5-Trichloro-2,5-cyclohexadiene-1-ol <=> H+ + Cl- + 2,5-Dichloro-2,5-cyclohexadiene-1,4-diol in the cytosol. rxn03671 (EC 3.8.1.5), no gene assigned.
- H2O + beta-BHC <=> H+ + Cl- + beta-2,3,4,5,6-Pentachlorocyclohexanol in the cytosol. beta-hexachlorocyclohexane halidohydrolase (EC 3.8.1.5), no gene assigned.
- H2O + beta-2,3,4,5,6-Pentachlorocyclohexanol <=> H+ + Cl- + beta-2,3,5,6-Tetrachloro-1,4-cyclohexanediol in the cytosol. beta-2,3,4,5,6-Pentachlorocyclohexanol halidohydrolase (EC 3.8.1.5), no gene assigned.